CMP-3-deoxy-D-manno-octulosonate biosynthesis in Aestuariibaculum sediminum

Class: Nucleotide-sugar biosynthesis. Proteins placed by automatic annotation (unreviewed entries).

Sub-pathway: CMP-3-deoxy-D-manno-octulosonate from 3-deoxy-D-manno-octulosonate and CTP
Step 1 of 1: 3-deoxy-manno-octulosonate cytidylyltransferase (EC 2.7.7.38). Genes: kdsB (ICJ83_16285, A0A8J6Q111)
  3-deoxy-alpha-D-manno-oct-2-ulosonate + CTP = CMP-3-deoxy-beta-D-manno-octulosonate + diphosphate [RHEA:23448]
